Organism: Amycolatopsis echigonensis. Proteins placed by automatic annotation (unreviewed entries).

Member: 6-carboxytetrahydropterin synthase (EC 4.1.2.50). Genes: ATK30_4744 (A0A2N3WJ50)
  7,8-dihydroneopterin 3'-triphosphate + H2O = 6-carboxy-5,6,7,8-tetrahydropterin + triphosphate + acetaldehyde + 2 H(+) [RHEA:27966]
Member: 7-cyano-7-deazaguanine synthase (EC 6.3.4.20). Genes: queC (ATK30_0853, A0A2N3X169)
  7-carboxy-7-carbaguanine + NH4(+) + 2 ATP = 7-cyano-7-carbaguanine + 2 AMP + 2 diphosphate + 2 H(+) [RHEA:27982]

Pathway: 7-cyano-7-deazaguanine biosynthesis (purine metabolism) in Amycolatopsis echigonensis.
